Prephenate biosynthesis in Larkinella punicea

Class: Metabolic intermediate biosynthesis. Proteins placed by automatic annotation (unreviewed entries).

Sub-pathway: prephenate from chorismate
Step 1 of 1: chorismate mutase (EC 5.4.99.5); prephenate dehydratase (EC 4.2.1.51). Genes: DUE52_09770 (A0A368JRN9)
  chorismate = prephenate [RHEA:13897]
  prephenate + H(+) = 3-phenylpyruvate + CO2 + H2O [RHEA:21648]
